Pathway: Glycerolipid metabolism - Sporolactobacillus terrae
KEGG pathway stea00561
Organism: Sporolactobacillus terrae (Prokaryotes > Bacteria > Bacilli > Sporolactobacillus)
Derived from the reference map by orthology, which does not show that the pathway is active here.
Class: Metabolism > Lipid metabolism

[Reactions]
- 1-Acyl-sn-glycerol 3-phosphate => Phosphatidate. Phosphatidate + CoA <=> 1-Acyl-sn-glycerol 3-phosphate + Acyl-CoA (R02241, EC 2.3.1.51). Catalysed by 1-acyl-sn-glycerol-3-phosphate acyltransferase: C0679_08270.
- Glycerol => sn-Glycerol 3-phosphate. ATP + Glycerol <=> ADP + sn-Glycerol 3-phosphate (R00847, EC 2.7.1.30). Catalysed by glycerol kinase: glpK (C0679_10805).
- Acyl phosphate + sn-Glycerol 3-phosphate => 1-Acyl-sn-glycerol 3-phosphate. Acyl phosphate + sn-Glycerol 3-phosphate <=> 1-Acyl-sn-glycerol 3-phosphate + Orthophosphate (R12241, EC 2.3.1.275). Catalysed by acyl phosphate:glycerol-3-phosphate acyltransferase: plsY (C0679_08255).
- 1,2-Diacyl-sn-glycerol => Phosphatidate. ATP + 1,2-Diacyl-sn-glycerol <=> ADP + Phosphatidate (R02240, EC 2.7.1.107). Catalysed by diacylglycerol kinase (ATP): C0679_12870.
- 1,2-Diacyl-sn-glycerol => 3-D-Glucosyl-1,2-diacylglycerol. UDP-glucose + 1,2-Diacyl-sn-glycerol <=> UDP + 3-D-Glucosyl-1,2-diacylglycerol (R02689, EC 2.4.1.315). Catalysed by processive 1,2-diacylglycerol beta-glucosyltransferase: C0679_14965.
- 3-D-Glucosyl-1,2-diacylglycerol => Diglucosyldiacylglycerol. 3-D-Glucosyl-1,2-diacylglycerol + UDP-glucose <=> Diglucosyldiacylglycerol + UDP (R04377, EC 2.4.1.315). Catalysed by processive 1,2-diacylglycerol beta-glucosyltransferase: C0679_14965.
- Diglucosyldiacylglycerol => Glycerophosphoglycoglycerolipid. Phosphatidylglycerol + Diglucosyldiacylglycerol <=> 1,2-Diacyl-sn-glycerol + Glycerophosphoglycoglycerolipid (R05081, EC 2.7.8.20). Catalysed by lipoteichoic acid synthase: C0679_05970.
- Digalactosyl-diacylglycerol => 1,2-Diacyl-3-beta-D-galactosyl-sn-glycerol. Digalactosyl-diacylglycerol + H2O <=> 1,2-Diacyl-3-beta-D-galactosyl-sn-glycerol + D-Galactose (R04470, EC 3.2.1.22). Catalysed by alpha-galactosidase: C0679_14760.
- alpha-Kojibiosyldiacylglycerol => Glycerophosphoglycoglycerolipid. Phosphatidylglycerol + alpha-Kojibiosyldiacylglycerol <=> 1,2-Diacyl-sn-glycerol + Glycerophosphoglycoglycerolipid (R10849, EC 2.7.8.20). Catalysed by lipoteichoic acid synthase: C0679_05970.
- Glycerol <=> Glycerone. Glycerol + NAD+ <=> Glycerone + NADH + H+ (R01034, EC 1.1.1.6). Catalysed by glycerol dehydrogenase: C0679_11455, C0679_14045.
- Glycerone => Glycerone phosphate. Phosphoenolpyruvate + Glycerone <=> Pyruvate + Glycerone phosphate (R01012, EC 2.7.1.121). Catalysed by phosphoenolpyruvate---glycerone phosphotransferase subunit DhaL: dhaL (C0679_11465); phosphoenolpyruvate---glycerone phosphotransferase subunit DhaM: C0679_11460.
- D-Glyceraldehyde <=> D-Glycerate. D-Glyceraldehyde + NAD+ + H2O <=> D-Glycerate + NADH + H+ (R01752, EC 1.2.1.3). Catalysed by aldehyde dehydrogenase (NAD+): C0679_15045.
- D-Glycerate => 2-Phospho-D-glycerate. D-Glycerate + ATP <=> 2-Phospho-D-glycerate + ADP (R08572, EC 2.7.1.165). Catalysed by glycerate 2-kinase: C0679_00085.
- Acyl-[acyl-carrier protein] => Acyl phosphate. Acyl-[acyl-carrier protein] + Orthophosphate <=> Acyl phosphate + Acyl-carrier protein (R12240, EC 2.3.1.274). Catalysed by phosphate acyltransferase: C0679_08065.

[Other genes on the map]
- C0679_04275: glycosyl transferase family 1
